MapMan bin: Cell wall organisation > pectin > xylogalacturonan > biosynthesis
Species: Calamus simplicifolius
Database: MapMan bin assignment (PLAZA 5.0)
Identifier: 21.3.4.1
Parent bin: Cell wall organisation > pectin > xylogalacturonan
Child terms with annotated genes: Cell wall organisation > pectin > xylogalacturonan > biosynthesis > xylogalacturonan xylosyltransferase (4)

Cell wall organisation > pectin > xylogalacturonan > biosynthesis > xylogalacturonan xylosyltransferase (4):
CALSI_Maker00006090, CALSI_Maker00006096, CALSI_Maker00010596, CALSI_Maker00025429
